Organism: Oryza sativa Japonica Group
Source: MapMan bin assignment (MapMan store resource 541)

UDP-N-acetylmuramic acid pentapeptide formation (2):
- LOC4344370 (uncharacterized LOC4344370)
- LOC4349304 (UDP-N-acetylmuramoyl-L-alanyl-D-glutamate--2,6-diaminopimelate ligase MurE homolog, chloroplastic-like)

GlcNAc:UDP-N-acetylmuramic acid pentapeptide-PP-undecaprenol formation (2):
LOC4323966, LOC4325561

MapMan bin: Cell division > plastid division > plastidic peptidoglycan system
Identifier: 13.5.5
Parent bin: Cell division > plastid division
Child terms with annotated genes: Cell division > plastid division > plastidic peptidoglycan system > UDP-N-acetylmuramic acid pentapeptide formation (2); Cell division > plastid division > plastidic peptidoglycan system > GlcNAc:UDP-N-acetylmuramic acid pentapeptide-PP-undecaprenol formation (2)
